Pathway: Butanoate metabolism - Pseudomonas synxantha LBUM223
KEGG pathway pfb00650
Organism: Pseudomonas synxantha LBUM223 (Prokaryotes > Bacteria > other Gammaproteobacteria > Pseudomonas)
The steps and any description are KEGG's general ones. This genome's genes are matched to them by orthology.
Class: Metabolism > Carbohydrate metabolism

[GABA (gamma-Aminobutyrate) shunt (module M00027, partly present)]
1. L-Glutamate => 4-Aminobutanoate. Reaction R00261. No gene is listed for this step.
2. 4-Aminobutanoate <=> Succinate semialdehyde. 4-Aminobutanoate + 2-Oxoglutarate <=> Succinate semialdehyde + L-Glutamate (R01648, EC 2.6.1.19). Catalysed by 4-aminobutyrate aminotransferase / (S)-3-amino-2-methylpropionate transaminase / 5-aminovalerate transaminase: VO64_4245; 5-aminovalerate/4-aminobutyrate aminotransferase: VO64_3242.
3. Succinate semialdehyde => Succinate. Succinate semialdehyde + NAD+ + H2O <=> Succinate + NADH + H+ (R00713, EC 1.2.1.16, 1.2.1.24). Catalysed by succinate-semialdehyde dehydrogenase / glutarate-semialdehyde dehydrogenase: VO64_3241; succinate-semialdehyde dehydrogenase: VO64_1287. Alternatively: Succinate semialdehyde + NADP+ + H2O <=> Succinate + NADPH + H+ (R00714, EC 1.2.1.16, 1.2.1.79). Catalysed by succinate-semialdehyde dehydrogenase / glutarate-semialdehyde dehydrogenase: VO64_3241; succinate-semialdehyde dehydrogenase: VO64_1287.

[Ketone body biosynthesis, acetyl-CoA => acetoacetate/3-hydroxybutyrate/acetone (module M00088, partly present)]
1. Acetyl-CoA <=> Acetoacetyl-CoA. 2 Acetyl-CoA <=> CoA + Acetoacetyl-CoA (R00238, EC 2.3.1.9). Catalysed by acetyl-CoA C-acetyltransferase: VO64_0261, VO64_0636, VO64_1507, VO64_3729, VO64_5328, VO64_5579.
2. Acetoacetyl-CoA + Acetyl-CoA => (S)-3-Hydroxy-3-methylglutaryl-CoA. Reaction R01978. No gene is listed for this step.
3. (S)-3-Hydroxy-3-methylglutaryl-CoA => Acetoacetate + Acetyl-CoA. (S)-3-Hydroxy-3-methylglutaryl-CoA <=> Acetyl-CoA + Acetoacetate (R01360, EC 4.1.3.4). Catalysed by hydroxymethylglutaryl-CoA lyase: VO64_0968.
4. Acetoacetate <=> (R)-3-Hydroxybutanoate. (R)-3-Hydroxybutanoate + NAD+ <=> Acetoacetate + NADH + H+ (R01361, EC 1.1.1.30). Catalysed by 3-hydroxybutyrate dehydrogenase: VO64_0721.
5. From the product of step 3: Acetoacetate => Acetone. Reaction R01366. No gene is listed for this step.

[Further reactions]
* Acetoacetate <=> Acetoacetyl-CoA. Succinyl-CoA + Acetoacetate <=> Succinate + Acetoacetyl-CoA (R00410, EC 2.8.3.5). Catalysed by 3-oxoacid CoA-transferase subunit A: VO64_5330; 3-oxoacid CoA-transferase subunit B: VO64_5329.
* Acetoacetate => Acetoacetyl-CoA. ATP + Acetoacetate + CoA <=> AMP + Diphosphate + Acetoacetyl-CoA (R01357, EC 6.2.1.16). Catalysed by acetoacetyl-CoA synthetase: VO64_0722.
* Succinate <=> Fumarate. Quinone + Succinate <=> Hydroquinone + Fumarate (R02164, EC 1.3.5.1). Catalysed by succinate dehydrogenase flavoprotein subunit: VO64_1469; succinate dehydrogenase iron-sulfur subunit: VO64_1468; succinate dehydrogenase cytochrome b subunit: VO64_1471; succinate dehydrogenase membrane anchor subunit: VO64_1470.
* Pyruvate => (S)-2-Acetolactate. (S)-2-Acetolactate + CO2 <=> 2 Pyruvate (R00226, EC 2.2.1.6). Catalysed by acetolactate synthase I/II/III large subunit: VO64_1679, VO64_2061, VO64_4637; acetolactate synthase I/III small subunit: VO64_2060.
* (R)-Acetoin <=> (R,R)-Butane-2,3-diol. (R,R)-Butane-2,3-diol + NAD+ <=> (R)-Acetoin + NADH + H+ (R02946, EC 1.1.1.4). Catalysed by meso-butanediol dehydrogenase / (S,S)-butanediol dehydrogenase / diacetyl reductase: VO64_0806.
* Diacetyl => (R)-Acetoin. (R)-Acetoin + NAD+ <=> Diacetyl + NADH + H+ (R02855, EC 1.1.1.303). Catalysed by meso-butanediol dehydrogenase / (S,S)-butanediol dehydrogenase / diacetyl reductase: VO64_0806.
* Diacetyl => (S)-Acetoin. Diacetyl + NADH + H+ <=> (S)-Acetoin + NAD+ (R09078, EC 1.1.1.304). Catalysed by meso-butanediol dehydrogenase / (S,S)-butanediol dehydrogenase / diacetyl reductase: VO64_0806.
* (S)-Acetoin <=> (S,S)-Butane-2,3-diol. (S,S)-Butane-2,3-diol + NAD+ <=> (S)-Acetoin + NADH + H+ (R03707, EC 1.1.1.76). Catalysed by meso-butanediol dehydrogenase / (S,S)-butanediol dehydrogenase / diacetyl reductase: VO64_0806.
* Butanoyl-CoA => Crotonoyl-CoA. Butanoyl-CoA + FAD <=> FADH2 + Crotonoyl-CoA (R01175, EC 1.3.8.1). Catalysed by butyryl-CoA dehydrogenase: VO64_0262.
* Crotonoyl-CoA => Butanoyl-CoA. Butanoyl-CoA + NAD+ <=> Crotonoyl-CoA + NADH + H+ (R01171, EC 1.3.1.44). Catalysed by enoyl-[acyl-carrier protein] reductase / trans-2-enoyl-CoA reductase (NAD+): VO64_4743.
* Crotonoyl-CoA <=> (S)-3-Hydroxybutanoyl-CoA. (S)-3-Hydroxybutanoyl-CoA <=> Crotonoyl-CoA + H2O (R03026, EC 4.2.1.17). Catalysed by enoyl-CoA hydratase: VO64_0263; 3-hydroxyacyl-CoA dehydrogenase / enoyl-CoA hydratase / 3-hydroxybutyryl-CoA epimerase: VO64_1506; 3-hydroxyacyl-CoA dehydrogenase / enoyl-CoA hydratase / 3-hydroxybutyryl-CoA epimerase / enoyl-CoA isomerase: VO64_4695.
* (S)-3-Hydroxybutanoyl-CoA <=> Acetoacetyl-CoA. (S)-3-Hydroxybutanoyl-CoA + NAD+ <=> Acetoacetyl-CoA + NADH + H+ (R01975, EC 1.1.1.35). Catalysed by 3-hydroxyacyl-CoA dehydrogenase / enoyl-CoA hydratase / 3-hydroxybutyryl-CoA epimerase: VO64_1506; 3-hydroxyacyl-CoA dehydrogenase / enoyl-CoA hydratase / 3-hydroxybutyryl-CoA epimerase / enoyl-CoA isomerase: VO64_4695.
* (S)-3-Hydroxybutanoyl-CoA <=> (R)-3-Hydroxybutanoyl-CoA (R03276, EC 5.1.2.3). Catalysed by 3-hydroxyacyl-CoA dehydrogenase / enoyl-CoA hydratase / 3-hydroxybutyryl-CoA epimerase: VO64_1506; 3-hydroxyacyl-CoA dehydrogenase / enoyl-CoA hydratase / 3-hydroxybutyryl-CoA epimerase / enoyl-CoA isomerase: VO64_4695.
* (R)-3-Hydroxybutanoyl-CoA <=> Crotonoyl-CoA. (R)-3-Hydroxybutanoyl-CoA <=> Crotonoyl-CoA + H2O (R03027, EC 4.2.1.55). Catalysed by 3-hydroxybutyryl-CoA dehydratase: VO64_1687.
* (R)-3-Hydroxybutanoyl-CoA <=> Poly-beta-hydroxybutyrate. n (R)-3-Hydroxybutanoyl-CoA <=> Poly-beta-hydroxybutyrate + n CoA (R04254, EC 2.3.1.304). Catalysed by poly[(R)-3-hydroxyalkanoate] polymerase subunit PhaC: VO64_3470, VO64_3472.
* Maleic acid <=> Fumarate (R01087, EC 5.2.1.1). Catalysed by maleate isomerase: VO64_0124.
* 2-Hydroxyglutarate <=> 2-Hydroxyglutaryl-CoA. Acetyl-CoA + 2-Hydroxyglutarate <=> Acetate + 2-Hydroxyglutaryl-CoA (R04000, EC 2.8.3.12). Catalysed by glutaconate CoA-transferase, subunit A: VO64_4521; glutaconate CoA-transferase, subunit B: VO64_4522.
* Succinyl-CoA <=> Succinate. Succinyl-CoA + Acetate <=> Acetyl-CoA + Succinate (R10343, EC 2.8.3.18). Catalysed by succinyl-CoA:acetate CoA-transferase: VO64_3158.
* meso-2,3-Butanediol <=> (R)-Acetoin. meso-2,3-Butanediol + NAD+ <=> (R)-Acetoin + NADH + H+ (R10505, EC 1.1.1.-). Catalysed by meso-butanediol dehydrogenase / (S,S)-butanediol dehydrogenase / diacetyl reductase: VO64_0806.
